Pathway: Mucin type O-glycan biosynthesis - Pterocles gutturalis (yellow-throated sandgrouse)
KEGG pathway pguu00512
Organism: Pterocles gutturalis (yellow-throated sandgrouse) (Eukaryotes > Animals > Birds > other Neoaves)
Genes are placed on KEGG's reference pathway by orthology. The organism may not use every step.
Class: Metabolism > Glycan biosynthesis and metabolism

O-glycans are a class of glycans that modify serine or threonine residues of proteins. Biosynthesis of O-glycans starts from the transfer of N-acetylgalactosamine (GalNAc) to serine or threonine. The first GalNAc may be extended with sugars including galactose, N-acetylglucosamine, fucose, or sialic acid, but not mannose, glucose, or xylose. Depending on the sugars added, there are four common O-glycan core structures, cores 1 through 4, and an additional four, cores 5 though 8. Mucins are highly O-glycosylated glycoproteins ubiquitous in mucous secretions on cell surfaces and in body fluids. Mucin O-glycans can be branched, and many sugars or groups of sugars are antigenic. Important modifications of mucin O-glycans include O-acetylation of sialic acid and O-sulfation of galactose and N-acetylglucosamine.

## O-glycan biosynthesis, mucin type core (module M00056, partly present)
(1) [Protein]-L-serine + UDP-N-acetyl-D-galactosamine => Tn antigen. UDP-N-acetyl-D-galactosamine + [Protein]-L-serine <=> UDP + Tn antigen (R05907, EC 2.4.1.41). Catalysed by polypeptide N-acetylgalactosaminyltransferase: GALNT14 (104458159), GALNT11 (104461172), 104461608, GALNT16 (104462453), GALNT7 (104463053), GALNT1 (104463861), GALNT8 (104464562), GALNT2 (104466055), GALNT5 (104466408), 104467965, GALNT15 (104468757), 104469331, GALNT3 (104471639), GALNT12 (104472405).
(2) Tn antigen => Thomsen-Friedenreich antigen. UDP-D-galactose + Tn antigen <=> UDP + Thomsen-Friedenreich antigen (R05908, EC 2.4.1.122). Catalysed by glycoprotein-N-acetylgalactosamine 3-beta-galactosyltransferase: C1GALT1 (104459873); C1GALT1-specific chaperone 1: C1GALT1C1 (104458048).
(3) Thomsen-Friedenreich antigen => (Gal)1 (GalNAc)1 (GlcNAc)1 (Ser/Thr)1. UDP-N-acetyl-D-glucosamine + Thomsen-Friedenreich antigen <=> UDP + G00025 (R05912, EC 2.4.1.102). Catalysed by beta-1,3-galactosyl-O-glycosyl-glycoprotein beta-1,6-N-acetylglucosaminyltransferase: GCNT1 (104467207); N-acetylglucosaminyltransferase 3, mucin type: 104466383; beta-1,6-N-acetylglucosaminyltransferase 4: GCNT4 (104464773).
(4) From the product of step 1: Tn antigen => (GalNAc)1 (GlcNAc)1 (Ser/Thr)1. Reaction R05909. No gene is listed for this step.
(5) (GalNAc)1 (GlcNAc)1 (Ser/Thr)1 => (GalNAc)1 (GlcNAc)2 (Ser/Thr)1. UDP-N-acetyl-D-glucosamine + G00028 <=> UDP + G00029 (R05915, EC 2.4.1.148). Catalysed by N-acetylglucosaminyltransferase 3, mucin type: 104466383.
(6) From the product of step 1: Tn antigen => (GalNAc)1 (GlcNAc)1 (Ser/Thr)1. UDP-N-acetyl-D-glucosamine + Tn antigen <=> UDP + G00031 (R05910, EC 2.4.1.102). Catalysed by beta-1,3-galactosyl-O-glycosyl-glycoprotein beta-1,6-N-acetylglucosaminyltransferase: GCNT1.

## Further reactions
Tn antigen => Sialyl-Tn antigen. CMP-N-acetylneuraminate + Tn antigen <=> CMP + Sialyl-Tn antigen (R05911, EC 2.4.3.3). Catalysed by alpha-N-acetylgalactosaminide alpha-2,6-sialyltransferase (sialyltransferase 7A): ST6GALNAC1 (104458703).
Thomsen-Friedenreich antigen => Sialyl T antigen. CMP-N-acetylneuraminate + Thomsen-Friedenreich antigen <=> CMP + Sialyl T antigen (R05913, EC 2.4.3.4). Catalysed by beta-galactoside alpha-2,3-sialyltransferase (sialyltransferase 4A): ST3GAL1 (104459940).
Sialyl T antigen => (Gal)1 (GalNAc)1 (Neu5Ac)2 (Ser/Thr)1. CMP-N-acetylneuraminate + Sialyl T antigen <=> CMP + G00027 (R05914, EC 2.4.3.3). Catalysed by alpha-N-acetylgalactosaminide alpha-2,6-sialyltransferase (sialyltransferase 7A): ST6GALNAC1; alpha-N-acetylgalactosaminide alpha-2,6-sialyltransferase (sialyltransferase 7B): ST6GALNAC2 (104470057).
Thomsen-Friedenreich antigen => (Gal)1 (GalNAc)1 (Neu5Ac)1 (Ser/Thr)1. CMP-N-acetylneuraminate + Thomsen-Friedenreich antigen <=> CMP + G10794 (R12704, EC 2.4.3.3). Catalysed by alpha-N-acetylgalactosaminide alpha-2,6-sialyltransferase (sialyltransferase 7A): ST6GALNAC1; alpha-N-acetylgalactosaminide alpha-2,6-sialyltransferase (sialyltransferase 7B): ST6GALNAC2.
(GalNAc)1 (GlcNAc)1 (Ser/Thr)1 => (Gal)1 (GalNAc)1 (GlcNAc)1 (Ser/Thr)1. UDP-D-galactose + G00031 <=> UDP + G00032 (R07628, EC 2.4.1.-). Catalysed by beta-1,4-galactosyltransferase 5: B4GALT5 (104470568).
